Csa20g020860 targets
Camelina sativa, PlantRegMap

Method: promoter motif matches that lie in conserved elements or pass the FunTFBS conservation filter

Targets with a functional binding site (FunTFBS) (118):
Csa20g030640, Csa18g008540, Csa05g023930, Csa01g035530, Csa15g025120, Csa07g015270, Csa20g009290, Csa02g076690, Csa16g015790, Csa02g067540, Csa15g071690, Csa17g012880, Csa13g008990, Csa05g020130, Csa08g011340, Csa05g003970, Csa14g013390, Csa19g006980, Csa03g020060, Csa03g030100, Csa02g059360, Csa11g089350, Csa15g027400, Csa07g013570, Csa11g005230,
Csa06g027980, Csa15g075920, Csa14g027620, Csa05g062050, Csa19g050470, Csa20g009280, Csa00908s030, Csa20g027270, Csa13g018420, Csa04g061980, Csa16g017040, Csa07g058910, Csa08g057510, Csa04g050410, Csa08g055120, Csa06g024450, Csa05g006130, Csa12g007920, Csa13g041890, Csa19g006970, Csa14g020440, Csa03g013800, Csa09g061880, Csa06g040040, Csa02g059480,
Csa19g045010, Csa09g071410, Csa06g049150, Csa16g021520, Csa03g020070, Csa20g072020, Csa04g063230, Csa08g024370, Csa14g047030, Csa14g026400, Csa03g026290, Csa07g040590, Csa17g021900, Csa03g034080, Csa01g032100, Csa06g028750, Csa16g040440, Csa14g011890, Csa04g039560, Csa17g021910, Csa08g007770, Csa08g011330, Csa14g020450, Csa09g062720, Csa16g014410,
Csa08g057520, Csa11g086010, Csa07g060600, Csa08g049920, Csa12g011830, Csa13g004070, Csa11g099440, Csa17g034570, Csa08g017240, Csa10g015760, Csa14g035640, Csa01g039800, CYP96A15, Csa05g038200, Csa17g014010, Csa19g028890, Csa06g051700, Csa09g068800, Csa20g066440, Csa16g040450, Csa01g035070, Csa10g016540, Csa19g054490, Csa18g013940, Csa19g044830,
Csa10g020650, Csa02g058400, Csa04g034680, LINC2, Csa05g011490, Csa05g091580, Csa05g016500, Csa05g032270, Csa18g010270, Csa07g058900, Csa04g053970, Csa04g050910, Csa16g008650, Csa14g026420, Csa13g020190, Csa02g076700, Csa08g024360, Csa16g043980
